Cellular respiration > oxidative phosphorylation > cytochrome c reductase complex > Rieske iron-sulphur component UCR1
Vanilla planifolia, MapMan bin assignment (PLAZA 5.0)

Identifier: 2.4.3.4
Parent bin: Cellular respiration > oxidative phosphorylation > cytochrome c reductase complex

Genes assigned to this bin (1):
- HPP92_003180
